Pathway: Arginine biosynthesis - Candidatus Nitrosotenuis cloacae
KEGG pathway tah00220
Organism: Candidatus Nitrosotenuis cloacae (Prokaryotes > Archaea > Nitrososphaerota > Nitrosotenuis)
Derived from the reference map by orthology, which does not show that the pathway is active here.
Class: Metabolism > Amino acid metabolism

Arginine biosynthesis, ornithine => arginine (module M00844, complete in this genome)
(1) Carbamoyl phosphate + L-Ornithine => L-Citrulline. Carbamoyl phosphate + L-Ornithine <=> Orthophosphate + L-Citrulline (R01398, EC 2.1.3.3). Catalysed by ornithine carbamoyltransferase: SU86_004055.
(2) L-Citrulline + L-Aspartate => N-(L-Arginino)succinate. ATP + L-Citrulline + L-Aspartate <=> AMP + Diphosphate + N-(L-Arginino)succinate (R01954, EC 6.3.4.5). Catalysed by argininosuccinate synthase: SU86_009095.
(3) N-(L-Arginino)succinate => L-Arginine + Fumarate. N-(L-Arginino)succinate <=> Fumarate + L-Arginine (R01086, EC 4.3.2.1). Catalysed by argininosuccinate lyase: SU86_007985.

Ornithine-ammonia cycle (module M00978, partly present)
(1) Ammonia => L-Glutamine. ATP + L-Glutamate + Ammonia <=> ADP + Orthophosphate + L-Glutamine (R00253, EC 6.3.1.2). Catalysed by glutamine synthetase: SU86_006190.
(2) L-Glutamine => Carbamoyl phosphate. 2 ATP + L-Glutamine + HCO3- + H2O <=> 2 ADP + Orthophosphate + L-Glutamate + Carbamoyl phosphate (R00575, EC 6.3.5.5). Catalysed by carbamoyl-phosphate synthase large subunit: SU86_000700; carbamoyl-phosphate synthase small subunit: SU86_000695.
(3) Carbamoyl phosphate => L-Citrulline. Reaction R01398 (SU86_004055), as in step 1 of module M00844.
(4) L-Citrulline => N-(L-Arginino)succinate. Reaction R01954 (SU86_009095), as in step 2 of module M00844.
(5) N-(L-Arginino)succinate => L-Arginine. Reaction R01086 (SU86_007985), as in step 3 of module M00844.
(6) L-Arginine => CO2 + Ammonia. Reaction R13308. No gene is listed for this step.

Ornithine biosynthesis, mediated by LysW, glutamate => ornithine (module M00763, partly present)
(1) L-Glutamate => LysW-L-glutamate. Reaction R10929. No gene is listed for this step.
(2) LysW-L-glutamate => LysW-L-glutamyl 5-phosphate. LysW-L-glutamate + ATP <=> LysW-L-glutamyl 5-phosphate + ADP (R10930, EC 2.7.2.19). Catalysed by [amino group carrier protein]-L-2-aminoadipate/L-glutamate 6-kinase: SU86_009070.
(3) LysW-L-glutamyl 5-phosphate => LysW-L-glutamate 5-semialdehyde. LysW-L-glutamyl 5-phosphate + NADPH + H+ <=> LysW-L-glutamate 5-semialdehyde + NADP+ + Orthophosphate (R10931, EC 1.2.1.106). Catalysed by [amino group carrier protein]-6-phospho-L-2-aminoadipate/5-phospho-L-glutamate reductase: SU86_009075.
(4) LysW-L-glutamate 5-semialdehyde => LysW-L-ornithine. LysW-L-glutamate 5-semialdehyde + L-Glutamate <=> LysW-L-ornithine + 2-Oxoglutarate (R10932, EC 2.6.1.-). Catalysed by [amino-group carrier protein]-gamma-(L-lysyl/L-ornithyl)-L-glutamate aminotransferase: SU86_009065.
(5) LysW-L-ornithine => L-Ornithine. LysW-L-ornithine + H2O <=> L-Ornithine + alpha-Aminoadipate carrier protein LysW (R10933, EC 3.5.1.132). Catalysed by [amino group carrier protein]-lysine/ornithine hydrolase: SU86_009040.

Further reactions
  L-Glutamate <=> Ammonia. L-Glutamate + NAD+ + H2O <=> 2-Oxoglutarate + Ammonia + NADH + H+ (R00243, EC 1.4.1.2). Catalysed by glutamate dehydrogenase: SU86_008990.
  L-Glutamine => Ammonia. L-Glutamine + H2O <=> L-Glutamate + Ammonia (R00256, EC 3.5.1.2, 6.3.5.5). Catalysed by carbamoyl-phosphate synthase large subunit: SU86_000700; carbamoyl-phosphate synthase small subunit: SU86_000695; phosphoribosylformylglycinamidine synthase subunit PurQ / glutaminase: SU86_002230.
  Urea => Ammonia + HCO3-. Urea + 2 H2O <=> HCO3- + 2 Ammonia (R13420, EC 3.5.1.5). Catalysed by urease subunit alpha: ureC (SU86_007680); urease subunit beta: SU86_007685; urease subunit gamma: SU86_007620, SU86_007690.
  2-Oxoglutarate => L-Glutamate. L-Alanine + 2-Oxoglutarate <=> Pyruvate + L-Glutamate (R00258, EC 2.6.1.2). Catalysed by alanine-synthesizing transaminase: SU86_007165.
  2-Oxoglutarate => L-Glutamate. L-Aspartate + 2-Oxoglutarate <=> Oxaloacetate + L-Glutamate (R00355, EC 2.6.1.1). Catalysed by aspartate aminotransferase: SU86_003355.

Other genes on the map
  SU86_009050: lysine biosynthesis protein LysW [K05826]
  SU86_009090: lysine biosynthesis protein LysW [K05826]

Modules complete in this genome
  Arginine biosynthesis, ornithine => arginine (M00844)
